Glyoxylate cycle in Tranquillimonas alkanivorans

Class: Carbohydrate metabolism. Proteins placed by automatic annotation (unreviewed entries).

Sub-pathway: (S)-malate from isocitrate
Step 2 of 2: malate synthase (EC 2.3.3.9). Genes: glcB (SAMN04488047_102182, A0A1I5MAL8)
  glyoxylate + acetyl-CoA + H2O = (S)-malate + CoA + H(+) [RHEA:18181]
